# Naphthalene degradation - Vulcanimicrobium alpinum
KEGG pathway vab00626
Organism: Vulcanimicrobium alpinum (Prokaryotes > Bacteria > Vulcanimicrobiota > Vulcanimicrobium)
Projected from a reference pathway through KEGG orthologs, so not all of it need apply to this organism.
Class: Metabolism > Xenobiotics biodegradation and metabolism

[Reactions]
  Salicylate => 2,5-Dihydroxybenzoate. Salicylate + NADH + Oxygen + H+ <=> 2,5-Dihydroxybenzoate + NAD+ + H2O (R07709, EC 1.14.13.172). Catalysed by salicylate 5-hydroxylase large subunit: WPS_05630; salicylate 5-hydroxylase small subunit: WPS_05620.
  Salicylate => 2,5-Dihydroxybenzoate. Salicylate + NADPH + Oxygen + H+ <=> 2,5-Dihydroxybenzoate + NADP+ + H2O (R07710, EC 1.14.13.172). Catalysed by salicylate 5-hydroxylase large subunit: WPS_05630; salicylate 5-hydroxylase small subunit: WPS_05620.
  1-Hydroxymethylnaphthalene => 1-Naphthaldehyde. 1-Hydroxymethylnaphthalene + NAD+ <=> 1-Naphthaldehyde + NADH + H+ (R06917, EC 1.1.1.1). Catalysed by alcohol dehydrogenase, propanol-preferring: WPS_27650.
  (2-Naphthyl)methanol => 2-Naphthaldehyde. (2-Naphthyl)methanol + NAD+ <=> 2-Naphthaldehyde + NADH + H+ (R06927, EC 1.1.1.1). Catalysed by alcohol dehydrogenase, propanol-preferring: WPS_27650.
